A KEGG organism pathway
Organism: Ochotona curzoniae (black-lipped pika) (Eukaryotes > Animals > Mammals > Lagomorpha)
The steps and any description are KEGG's general ones. This genome's genes are matched to them by orthology.

## Genes
  AMPD3 (121162225): AMP deaminase [K01490; EC 3.5.4.6]
  121166494: AMP deaminase [K01490; EC 3.5.4.6]
  AMPD1 (121168412): AMP deaminase [K01490; EC 3.5.4.6]
  AMPD2 (121168503): AMP deaminase [K01490; EC 3.5.4.6]
  ATP1A3 (121153569): (RefSeq) sodium/potassium-transporting ATPase subunit alpha-3 isoform X1 [K01539; EC 7.2.2.13]
  ATP1A1 (121168838): (RefSeq) sodium/potassium-transporting ATPase subunit alpha-1 isoform X1 [K01539; EC 7.2.2.13]
  121171462: sodium/potassium-transporting ATPase subunit alpha-2 isoform X1 [K01539; EC 7.2.2.13]
  121171480: sodium/potassium-transporting ATPase subunit alpha-4 [K01539; EC 7.2.2.13]
  ATP1B3 (121152610): (RefSeq) sodium/potassium-transporting ATPase subunit beta-3 isoform X1 [K01540]
  ATP1B1 (121161244): (RefSeq) sodium/potassium-transporting ATPase subunit beta-1 [K01540]
  ATP1B4 (121169198): (RefSeq) protein ATP1B4 isoform X1 [K01540]
  ATP1B2 (121169837): (RefSeq) sodium/potassium-transporting ATPase subunit beta-2 [K01540]
  ENO2 (121155464): (RefSeq) gamma-enolase isoform X1 [K01689; EC 4.2.1.11]
  ENO1 (121161468): (RefSeq) alpha-enolase [K01689; EC 4.2.1.11]
  121169321: LOW QUALITY PROTEIN: alpha-enolase-like [K01689; EC 4.2.1.11]
  ENO3 (121170230): (RefSeq) beta-enolase isoform X1 [K01689; EC 4.2.1.11]
  FMN2 (121148013): formin 2 [K02184]
  DAAM1 (121153068): (RefSeq) disheveled-associated activator of morphogenesis 1 isoform X1 [K04512]
  DAAM2 (121158550): (RefSeq) disheveled-associated activator of morphogenesis 2 isoform X1 [K04512]
  THBS2 (121146291): (RefSeq) thrombospondin-2 [K04659]
  THBS4 (121160237): (RefSeq) thrombospondin-4 [K04659]
  COMP (121163285): cartilage oligomeric matrix protein [K04659]
  THBS3 (121168350): (RefSeq) thrombospondin-3 isoform X1 [K04659]
  DCN (121156925): decorin [K04660]
  LAMA2 (121146254): laminin, alpha 1/2 [K05637]
  LAMA1 (121149919): laminin, alpha 1/2 [K05637]
  ACTG1 (121162629): (RefSeq) actin, cytoplasmic 2 [K05692]
  ACTB (121162794): (RefSeq) actin, cytoplasmic 1 isoform X1 [K05692]
  VCL (121153422): (RefSeq) vinculin isoform X1 [K05700]
  FN1 (121160567): (RefSeq) fibronectin isoform X1 [K05717]
  ITGB1 (121164458): (RefSeq) integrin beta-1 isoform X1 [K05719]
  MYL1 (121159399): myosin light chain 1 [K05738]
  DIAPH1 (121166143): diaphanous 1 [K05740]
  DIAPH2 (121169280): diaphanous 2 [K05741]
  DIAPH3 (121163656): diaphanous 3 [K05745]
  SPTAN1 (121145012): spectrin alpha, non-erythrocytic (fodrin) [K06114]
  121148385: spectrin beta, non-erythrocytic 1/4/5 [K06115]
  SPTBN4 (121153852): spectrin beta, non-erythrocytic 1/4/5 [K06115]
  SPTBN1 (121165039): spectrin beta, non-erythrocytic 1/4/5 [K06115]
  121168199: spectrin beta, non-erythrocytic 1/4/5 [K06115]
  COL1A2 (121145689): collagen type I alpha [K06236]
  COL1A1 (121169711): collagen type I alpha [K06236]
  COL4A4 (121158157): (RefSeq) collagen alpha-4(IV) chain [K06237]
  COL4A3 (121158158): (RefSeq) collagen alpha-3(IV) chain [K06237]
  COL4A1 (121163468): (RefSeq) collagen alpha-1(IV) chain [K06237]
  COL4A2 (121163757): (RefSeq) collagen alpha-2(IV) chain [K06237]
  121168088: collagen alpha-4(IV) chain-like [K06237]
  COL4A5 (121169268): (RefSeq) collagen alpha-5(IV) chain isoform X1 [K06237]
  COL4A6 (121169505): (RefSeq) collagen alpha-6(IV) chain [K06237]
  COL6A6 (121144648): (RefSeq) collagen alpha-6(VI) chain [K06238]
  COL6A5 (121144662): (RefSeq) collagen alpha-5(VI) chain [K06238]
  COL6A3 (121151180): (RefSeq) collagen alpha-3(VI) chain [K06238]
  COL6A2 (121160634): (RefSeq) collagen alpha-2(VI) chain [K06238]
  COL6A1 (121160720): (RefSeq) collagen alpha-1(VI) chain [K06238]
  AGRN (121161405): agrin [K06254]
  HSPG2 (121161331): (RefSeq) basement membrane-specific heparan sulfate proteoglycan core protein [K06255]
  SDC1 (121165262): (RefSeq) syndecan-1 [K06257]
  DAG1 (121165706): dystroglycan 1 [K06265]
  121167796: dystroglycan 1 [K06265]
  TLN1 (121144607): (RefSeq) talin-1 [K06271]
  TLN2 (121148554): (RefSeq) talin-2 [K06271]
  ZYX (121170777): zyxin [K06273]
  ITGA2B (121162299): (RefSeq) integrin alpha-IIb [K06476]
  ITGA1 (121154520): (RefSeq) integrin alpha-1 [K06480]
  ITGA2 (121154523): (RefSeq) integrin alpha-2 [K06481]
  ITGA3 (121169842): (RefSeq) integrin alpha-3 isoform X1 [K06482]
  ITGA4 (121150702): (RefSeq) integrin alpha-4 isoform X1 [K06483]
  ITGA5 (121156392): (RefSeq) integrin alpha-5 isoform X1 [K06484]
  ITGA6 (121150665): (RefSeq) integrin alpha-6 isoform X1 [K06485]
  ITGAV (121150713): (RefSeq) integrin alpha-V isoform X1 [K06487]
  ITGB3 (121162353): (RefSeq) integrin beta-3 isoform X1 [K06493]
  ITGB4 (121162564): (RefSeq) integrin beta-4 isoform X1 [K06525]
  ITGA7 (121163174): (RefSeq) integrin alpha-7 isoform X1 [K06583]
  ITGA8 (121147944): integrin alpha 8 [K06584]
  ITGA9 (121145694): integrin alpha 9 [K06585]
  ITGA10 (121168408): integrin alpha 10 [K06586]
  ITGA11 (121148716): integrin alpha 11 [K06587]
  121167264: integrin beta-5 [K06588]
  ITGB5 (121171300): (RefSeq) integrin beta-5 [K06588]
  ITGB6 (121150868): (RefSeq) integrin beta-6 isoform X1 [K06589]
  ITGB7 (121155952): (RefSeq) integrin beta-7 isoform X1 [K06590]
  ITGB8 (121145779): (RefSeq) integrin beta-8 [K06591]
  VCAN (121160309): (RefSeq) versican core protein isoform X1 [K06793]
  FBN1 (121148729): fibrillin 1 [K06825]
  NID1 (121148089): nidogen (entactin) [K06826]
  NID2 (121149391): nidogen (entactin) [K06826]
  DSG2 (121159494): desmoglein 2 [K07597]
  DSC2 (121159535): (RefSeq) desmocollin-2 isoform X1 [K07601]
  VIM (121148160): (RefSeq) vimentin [K07606]
  DES (121160544): desmin [K07610]
  LMNB1 (121149180): lamin B [K07611]
  LMNB2 (121163185): lamin B [K07611]
  BGN (121152559): biglycan [K08118]
  COL9A2 (121152380): collagen type IX alpha [K08131]
  COL9A1 (121158343): collagen type IX alpha [K08131]
  COL9A3 (121161698): collagen type IX alpha [K08131]
  CAPN3 (121149382): calpain-3 [K08573; EC 3.4.22.54]
  121168206: calpain-3 [K08573; EC 3.4.22.54]
  ANK2 (121146986): ankyrin-2 [K09255]
  ANK3 (121153340): ankyrin-3 [K09259]
  TPM3 (121168790): tropomyosin 3 [K09290]
  CSRP3 (121156502): cysteine and glycine-rich protein [K09377]
  CSRP2 (121157241): cysteine and glycine-rich protein [K09377]
  CSRP1 (121159940): cysteine and glycine-rich protein [K09377]
  121167105: cysteine and glycine-rich protein [K09377]
  JUP (121170246): junction plakoglobin [K10056]
  MYL2 (121160815): myosin regulatory light chain 2 [K10351]
  MYH11 (121151636): (RefSeq) myosin-11 isoform X1 [K10352]
  MYH14 (121155134): (RefSeq) myosin-14 isoform X1 [K10352]
  MYH9 (121159921): (RefSeq) myosin-9 isoform X1 [K10352]
  MYH10 (121170259): (RefSeq) myosin-10 isoform X1 [K10352]
  ACTA1 (121161597): actin, alpha skeletal muscle [K10354]
  CAPZA3 (121148240): (RefSeq) F-actin-capping protein subunit alpha-3 [K10364]
  CAPZA1 (121168671): (RefSeq) F-actin-capping protein subunit alpha-1 [K10364]
  CAPZA2 (121170989): (RefSeq) F-actin-capping protein subunit alpha-2 isoform X1 [K10364]
  CAPZB (121161557): (RefSeq) F-actin-capping protein subunit beta isoform X1 [K10365]
  DMD (121169421): dystrophin [K10366]
  TMOD2 (121148651): tropomodulin [K10370]
  TMOD3 (121149398): tropomodulin [K10370]
  TMOD4 (121168516): tropomodulin [K10370]
  TMOD1 (121172530): tropomodulin [K10370]
  TNNI1 (121159823): troponin I, slow skeletal muscle [K10371]
  TNNT1 (121154945): troponin T, slow skeletal muscle [K10372]
  TPM1 (121149458): (RefSeq) tropomyosin alpha-1 chain isoform X1 [K10373]
  TPM2 (121172440): tropomyosin 2 [K10374]
  TPM4 (121163373): tropomyosin 4 [K10375]
  DSP (121159024): desmoplakin isoform X1 [K10381]
  PLEC (121163908): plectin [K10388]
  TRIM54 (121165278): tripartite motif-containing protein 54 [K10653]
  121166258: tripartite motif-containing protein 54 [K10653]
  TRIM55 (121166645): tripartite motif-containing protein 55 [K10654]
  TRIM63 (121156120): tripartite motif-containing protein 63 [K10655; EC 2.3.2.27]
  TNNC2 (121157074): troponin C, skeletal muscle [K12042]
  TNNI2 (121150194): troponin I, fast skeletal muscle [K12043]
  TNNI3 (121155055): troponin I, cardiac muscle [K12044]
  TNNT2 (121159821): troponin T, cardiac muscle [K12045]
  TNNT3 (121150303): troponin T, fast skeletal muscle [K12046]
  ACTC1 (121149046): (RefSeq) actin, alpha cardiac muscle 1 isoform X1 [K12314]
  ACTG2 (121165170): (RefSeq) actin, gamma-enteric smooth muscle isoform X1 [K12315]
  MYBPC1 (121159270): myosin-binding protein C, slow-type [K12557]
  MYBPC2 (121154902): myosin-binding protein C, fast-type [K12558]
  SGCD (121163601): delta-sarcoglycan [K12563]
  SGCG (121156294): gamma-sarcoglycan [K12564]
  SGCA (121170074): alpha-sarcoglycan [K12565]
  SGCB (121146680): beta-sarcoglycan [K12566]
  TTN (121150696): (RefSeq) titin isoform X1 [K12567; EC 2.7.11.1]
  121168137: titin isoform X1 [K12567; EC 2.7.11.1]
  MYBPC3 (121156560): myosin-binding protein C, cardiac-type [K12568]
  EMD (121152511): emerin [K12569]
  LMNA (121168528): lamin A/C [K12641]
  PKP2 (121155486): plakophilin 2 [K12642]
  MYL3 (121165961): myosin light chain 3 [K12749]
  MYL4 (121162278): myosin light chain 4 [K12750]
  121162400: myosin light chain 4 [K12750]
  MYL7 (121145750): myosin regulatory light chain 7 [K12754]
  MYL9 (121157366): (RefSeq) myosin regulatory light polypeptide 9 isoform X1 [K12755]
  MYL11 (121151986): (RefSeq) myosin regulatory light chain 2, skeletal muscle isoform [K12758]
  FHL1 (121169171): four and a half LIM domains protein 1 isoform X1 [K14365]
  FHL2 (121165235): four and a half LIM domains protein 2 [K14380]
  SDC2 (121151300): (RefSeq) syndecan-2 [K16336]
  SDC3 (121152152): syndecan 3 [K16337]
  SDC4 (121157305): syndecan 4 [K16338]
  THBS1 (121148469): (RefSeq) thrombospondin-1 [K16857]
  FBLN1 (121163849): (RefSeq) fibulin-1 isoform X1 [K17307]
  FBLN2 (121165909): (RefSeq) fibulin-2 isoform X1 [K17307]
  OBSCN (121151776): (RefSeq) obscurin [K17531; EC 2.7.11.1]
  NEB (121150599): (RefSeq) nebulin isoform X1 [K18267]
  SYNE1 (121145982): nesprin-1 [K19326]
  SYNE2 (121153049): nesprin-2 [K19346]
  SUN2 (121160368): SUN domain-containing protein 2 isoform X1 [K19347]
  LBR (121148161): Delta14-sterol reductase (lamin-B receptor) [K19532; EC 1.3.1.70]
  121167456: Delta14-sterol reductase (lamin-B receptor) [K19532; EC 1.3.1.70]
  PDLIM5 (121147365): PDZ and LIM domain protein 5/6/7 [K19867]
  LDB3 (121149832): PDZ and LIM domain protein 5/6/7 [K19867]
  PDLIM7 (121171182): PDZ and LIM domain protein 5/6/7 [K19867]
  MYOT (121157435): (RefSeq) myotilin isoform X1 [K19875]
  TCAP (121169859): telethonin [K19879]
  ACTN2 (121148080): (RefSeq) alpha-actinin-2 isoform X1 [K21073]
  ACTN3 (121150040): (RefSeq) alpha-actinin-3 isoform X1 [K21073]
  ANKRD1 (121149751): (RefSeq) ankyrin repeat domain-containing protein 1 [K21433]
  ANKRD2 (121164002): (RefSeq) LOW QUALITY PROTEIN: ankyrin repeat domain-containing protein 2 [K21434]
  ANKRD23 (121165045): (RefSeq) ankyrin repeat domain-containing protein 23 isoform X1 [K21438]
  SYNE3 (121152876): nesprin-3 [K21761]
  MYPN (121153354): myopalladin [K22028]
  LMOD1 (121159826): leiomodin [K22030]
  LMOD3 (121166033): leiomodin [K22030]
  LMOD2 (121170823): leiomodin [K22030]
  SSPN (121161140): sarcospan [K22194]
  FBN2 (121153695): fibrillin 2/3 [K23342]
  PDLIM3 (121146487): PDZ and LIM domain protein 1/2/3/4 [K23353]
  PDLIM2 (121150395): PDZ and LIM domain protein 1/2/3/4 [K23353]
  PDLIM4 (121153764): PDZ and LIM domain protein 1/2/3/4 [K23353]
  PDLIM1 (121164297): PDZ and LIM domain protein 1/2/3/4 [K23353]
  121167511: PDZ and LIM domain protein 1/2/3/4 [K23353]
  SPTBN2 (121150125): spectrin beta, non-erythrocytic 2 [K23932]
  FMNL2 (121150604): formic-like protein [K23957]
  FMNL3 (121155469): formic-like protein [K23957]
  FMNL1 (121162344): formic-like protein [K23957]
  121168159: formic-like protein [K23957]
  INF2 (121152827): inverted formin-2 [K23958]
  SNTA1 (121157111): alpha-syntrophin [K24063]
  SNTB1 (121155891): beta-syntrophin [K24064]
  SNTB2 (121157964): beta-syntrophin [K24064]
  SYNPO2 (121147352): synaptopodin-2 [K24066]
  FHL3 (121152266): four and a half LIM domains protein 3 [K24414]
  NRAP (121163973): nebulin-related-anchoring protein [K24421]
  MYBPH (121159959): myosin-binding protein H [K24494]
  121166666: myosin-binding protein H [K24494]
  MYBPHL (121168533): myosin-binding protein H [K24494]
  MYOM2 (121147168): myomesin [K24495]
  MYOM1 (121149898): myomesin [K24495]
  MYOM3 (121156142): myomesin [K24495]
  121148037: LOW QUALITY PROTEIN: nebulette-like [K25865]
  121167468: LOW QUALITY PROTEIN: nebulette-like [K25865]
  DTNA (121159636): dystrobrevin alpha [K26998]
  SGCE (121145626): epsilon-sarcoglycan [K27061]
  SGCZ (121146543): zeta-sarcoglycan [K27062]
  XIRP2 (121150639): xin actin-binding repeat-containing protein [K27381]
  XIRP1 (121166057): xin actin-binding repeat-containing protein [K27381]
  FLNC (121170727): filamin-C [K27393]
  TMEM43 (121166138): transmembrane protein 43 [K27488]

Name of this pathway: Cytoskeleton in muscle cells - Ochotona curzoniae (black-lipped pika)
KEGG pathway ocz04820
Class: Cellular Processes > Cell motility
